AMP biosynthesis via salvage pathway in Rathayibacter oskolensis

Class: Purine metabolism. Proteins placed by automatic annotation (unreviewed entries).

Sub-pathway: AMP from ADP
Step 1 of 1: adenylate kinase (EC 2.7.4.3). Genes: adk (SAMN06295885_0525, A0A1X7N173), adk (SAMN06295885_1592, A0A1X7NNH5)
  AMP + ATP = 2 ADP [RHEA:12973]

Sub-pathway: AMP from adenine
Step 1 of 1: adenine phosphoribosyltransferase (EC 2.4.2.7). Genes: apt (SAMN06295885_2791, A0A1X7P941)
  AMP + diphosphate = 5-phospho-alpha-D-ribose 1-diphosphate + adenine [RHEA:16609]
